Trehalose biosynthesis in Segniliparus rotundus DSM 44985

Class: Glycan biosynthesis. Proteins placed by automatic annotation (unreviewed entries).

Other members. Genes: Srot_1277 (D6ZFM3)
